A KEGG organism pathway
Organism: Zunongwangia profunda (Prokaryotes > Bacteria > Bacteroidota > Zunongwangia)
Derived from the reference map by orthology, which does not show that the pathway is active here.

Reaction sequence 1
Step 1: alpha-D-Glucose => alpha-D-Glucose 6-phosphate. ATP + alpha-D-Glucose <=> ADP + alpha-D-Glucose 6-phosphate (R01786, EC 2.7.1.2). Catalysed by glucokinase: ZPR_2494.
Step 2: alpha-D-Glucose 6-phosphate <=> D-Fructose 6-phosphate (R13199, EC 5.3.1.9). Catalysed by glucose-6-phosphate isomerase: ZPR_0194.
Step 3: D-Fructose 6-phosphate => D-Fructose 1,6-bisphosphate. ATP + D-Fructose 6-phosphate <=> ADP + D-Fructose 1,6-bisphosphate (R00756, EC 2.7.1.11). Catalysed by 6-phosphofructokinase 1: ZPR_2751, ZPR_3404, ZPR_2814.
Step 4: D-Fructose 1,6-bisphosphate <=> Glycerone phosphate + D-Glyceraldehyde 3-phosphate (R01068, EC 4.1.2.13). Catalysed by fructose-bisphosphate aldolase, class II: ZPR_0932; fructose-bisphosphate aldolase, class I: ZPR_3401.
Step 5: Glycerone phosphate <=> D-Glyceraldehyde 3-phosphate. D-Glyceraldehyde 3-phosphate <=> Glycerone phosphate (R01015, EC 5.3.1.1). Catalysed by triosephosphate isomerase (TIM): ZPR_0982.
Step 6: D-Glyceraldehyde 3-phosphate <=> 3-Phospho-D-glyceroyl phosphate. D-Glyceraldehyde 3-phosphate + Orthophosphate + NAD+ <=> 3-Phospho-D-glyceroyl phosphate + NADH + H+ (R01061, EC 1.2.1.12, 1.2.1.59). Catalysed by glyceraldehyde 3-phosphate dehydrogenase (phosphorylating): ZPR_2813, ZPR_3750, ZPR_3598; glyceraldehyde-3-phosphate dehydrogenase (NAD(P)+) (phosphorylating): ZPR_3400. Alternatively: D-Glyceraldehyde 3-phosphate + Orthophosphate + NADP+ <=> 3-Phospho-D-glyceroyl phosphate + NADPH + H+ (R01063, EC 1.2.1.59). Catalysed by glyceraldehyde-3-phosphate dehydrogenase (NAD(P)+) (phosphorylating): ZPR_3400.
Step 7: 3-Phospho-D-glyceroyl phosphate <=> 3-Phospho-D-glycerate. ATP + 3-Phospho-D-glycerate <=> ADP + 3-Phospho-D-glyceroyl phosphate (R01512, EC 2.7.2.3). Catalysed by phosphoglycerate kinase: ZPR_0036.
Step 8: 3-Phospho-D-glycerate <=> 2-Phospho-D-glycerate. 2-Phospho-D-glycerate <=> 3-Phospho-D-glycerate (R01518, EC 5.4.2.11, 5.4.2.12). Catalysed by 2,3-bisphosphoglycerate-dependent phosphoglycerate mutase: ZPR_3087; 2,3-bisphosphoglycerate-independent phosphoglycerate mutase: ZPR_0961.
Step 9: 2-Phospho-D-glycerate <=> Phosphoenolpyruvate. 2-Phospho-D-glycerate <=> Phosphoenolpyruvate + H2O (R00658, EC 4.2.1.11). Catalysed by enolase 1/2/3: ZPR_3847.
Step 10: Phosphoenolpyruvate => Pyruvate. ATP + Pyruvate <=> ADP + Phosphoenolpyruvate (R00200, EC 2.7.1.40). Catalysed by pyruvate kinase: ZPR_0282.

Reaction sequence 2
Step 1: Oxaloacetate => Phosphoenolpyruvate. ATP + Oxaloacetate <=> ADP + Phosphoenolpyruvate + CO2 (R00341, EC 4.1.1.49). Catalysed by phosphoenolpyruvate carboxykinase (ATP): ZPR_0362, ZPR_1356, ZPR_0487.
Step 2: Phosphoenolpyruvate <=> 2-Phospho-D-glycerate. Reaction R00658 (ZPR_3847), as in step 9 of reaction sequence 1.
Step 3: 2-Phospho-D-glycerate <=> 3-Phospho-D-glycerate. Reaction R01518 (ZPR_3087, ZPR_0961), as in step 8 of reaction sequence 1.
Step 4: 3-Phospho-D-glycerate <=> 3-Phospho-D-glyceroyl phosphate. Reaction R01512 (ZPR_0036), as in step 7 of reaction sequence 1.
Step 5: 3-Phospho-D-glyceroyl phosphate <=> D-Glyceraldehyde 3-phosphate. Reaction R01061 (ZPR_2813, ZPR_3750, ZPR_3598, ZPR_3400), as in step 6 of reaction sequence 1. Alternatively: Reaction R01063 (ZPR_3400), as in step 6 of reaction sequence 1.
Step 6: D-Glyceraldehyde 3-phosphate <=> Glycerone phosphate. Reaction R01015 (ZPR_0982), as in step 5 of reaction sequence 1.
Step 7: Glycerone phosphate + D-Glyceraldehyde 3-phosphate <=> D-Fructose 1,6-bisphosphate. Reaction R01068 (ZPR_0932, ZPR_3401), as in step 4 of reaction sequence 1.
Step 8: D-Fructose 1,6-bisphosphate => D-Fructose 6-phosphate. D-Fructose 1,6-bisphosphate + H2O <=> D-Fructose 6-phosphate + Orthophosphate (R00762, EC 3.1.3.11). Catalysed by fructose-1,6-bisphosphatase I: ZPR_0468.

Reaction sequence 3
Step 1: Pyruvate + Thiamin diphosphate => 2-(alpha-Hydroxyethyl)thiamine diphosphate. Pyruvate + Thiamin diphosphate <=> 2-(alpha-Hydroxyethyl)thiamine diphosphate + CO2 (R00014, EC 1.2.4.1). Catalysed by pyruvate dehydrogenase E1 component subunit alpha: ZPR_3924; pyruvate dehydrogenase E1 component subunit beta: ZPR_3658; pyruvate dehydrogenase E1 component: ZPR_0631.
Step 2: 2-(alpha-Hydroxyethyl)thiamine diphosphate + Enzyme N6-(lipoyl)lysine <=> [Dihydrolipoyllysine-residue acetyltransferase] S-acetyldihydrolipoyllysine + Thiamin diphosphate (R03270, EC 1.2.4.1). Catalysed by pyruvate dehydrogenase E1 component subunit alpha: ZPR_3924; pyruvate dehydrogenase E1 component subunit beta: ZPR_3658; pyruvate dehydrogenase E1 component: ZPR_0631.
Step 3: [Dihydrolipoyllysine-residue acetyltransferase] S-acetyldihydrolipoyllysine <=> Acetyl-CoA + Enzyme N6-(dihydrolipoyl)lysine. Acetyl-CoA + Enzyme N6-(dihydrolipoyl)lysine <=> CoA + [Dihydrolipoyllysine-residue acetyltransferase] S-acetyldihydrolipoyllysine (R02569, EC 2.3.1.12). Catalysed by pyruvate dehydrogenase E2 component (dihydrolipoyllysine-residue acetyltransferase): ZPR_3923, ZPR_0632.
- Alternative to steps 1-3: Pyruvate => Acetyl-CoA. Pyruvate + CoA + NAD+ <=> Acetyl-CoA + CO2 + NADH + H+ (R00209, EC 1.2.1.104). Catalysed by pyruvate dehydrogenase E1 component subunit alpha: ZPR_3924; pyruvate dehydrogenase E1 component subunit beta: ZPR_3658; pyruvate dehydrogenase E1 component: ZPR_0631; dihydrolipoyl dehydrogenase: ZPR_4064, ZPR_0633, ZPR_2851, ZPR_1874; pyruvate dehydrogenase E2 component (dihydrolipoyllysine-residue acetyltransferase): ZPR_3923, ZPR_0632.
Step 4: Enzyme N6-(dihydrolipoyl)lysine <=> Enzyme N6-(lipoyl)lysine. Enzyme N6-(dihydrolipoyl)lysine + NAD+ <=> Enzyme N6-(lipoyl)lysine + NADH + H+ (R07618, EC 1.8.1.4). Catalysed by dihydrolipoyl dehydrogenase: ZPR_4064, ZPR_0633, ZPR_2851, ZPR_1874.

Further reactions
- alpha-D-Glucose <=> beta-D-Glucose (R01602, EC 5.1.3.3). Catalysed by aldose 1-epimerase: ZPR_4336, ZPR_2836, ZPR_2149, ZPR_3027.
- beta-D-Glucose => beta-D-Glucose 6-phosphate. ATP + beta-D-Glucose <=> ADP + beta-D-Glucose 6-phosphate (R01600, EC 2.7.1.2). Catalysed by glucokinase: ZPR_2494.
- alpha-D-Glucose 6-phosphate <=> beta-D-Glucose 6-phosphate (R02739, EC 5.3.1.9). Catalysed by glucose-6-phosphate isomerase: ZPR_0194.
- alpha-D-Glucose 6-phosphate <=> beta-D-Fructose 6-phosphate (R02740, EC 5.3.1.9). Catalysed by glucose-6-phosphate isomerase: ZPR_0194.
- D-Glyceraldehyde 3-phosphate => 3-Phospho-D-glycerate. D-Glyceraldehyde 3-phosphate + NADP+ + H2O <=> 3-Phospho-D-glycerate + NADPH + H+ (R01058, EC 1.2.1.9). Catalysed by glyceraldehyde-3-phosphate dehydrogenase (NADP+): ZPR_1261.
- Acetate => Acetyl-CoA. ATP + Acetate + CoA <=> AMP + Diphosphate + Acetyl-CoA (R00235, EC 6.2.1.1). Catalysed by acetyl-CoA synthetase: ZPR_1838.
- Acetaldehyde <=> Acetate. Acetaldehyde + NADP+ + H2O <=> Acetate + NADPH + H+ (R00711, EC 1.2.1.-). Catalysed by aldehyde dehydrogenase: ZPR_3649.
- Ethanol <=> Acetaldehyde. Ethanol + NADP+ <=> Acetaldehyde + NADPH + H+ (R00746, EC 1.1.1.2). Catalysed by alcohol dehydrogenase (NADP+): ZPR_1868; alcohol dehydrogenase (NADP+): ZPR_1656.
- Ethanol <=> Acetaldehyde. Ethanol + NAD+ <=> Acetaldehyde + NADH + H+ (R00754, EC 1.1.1.1). Catalysed by alcohol dehydrogenase, propanol-preferring: ZPR_1705.
- D-Glucose 1-phosphate => alpha-D-Glucose. D-Glucose 1-phosphate + H2O <=> alpha-D-Glucose + Orthophosphate (R00947, EC 3.1.3.10). Catalysed by glucose-1-phosphatase: ZPR_3587.
- D-Glucose 1-phosphate <=> alpha-D-Glucose 6-phosphate (R00959, EC 5.4.2.2). Catalysed by phosphoglucomutase: ZPR_2030.

Name of this pathway: Glycolysis / Gluconeogenesis - Zunongwangia profunda
KEGG pathway zpr00010
Class: Metabolism > Carbohydrate metabolism

Modules complete in this genome
- Glycolysis, core module involving three-carbon compounds (M00002)
- Gluconeogenesis, oxaloacetate => fructose-6P (M00003)
- Glycolysis (Embden-Meyerhof pathway), glucose => pyruvate (M00001)
- Pyruvate oxidation, pyruvate => acetyl-CoA (M00307)
